Organism: Psychrosphaera saromensis. Proteins placed by automatic annotation (unreviewed entries).

Sub-pathway: GMP from XMP (L-Gln route)
Step 1 of 1: GMP synthase (glutamine-hydrolyzing) (EC 6.3.5.2). Genes: guaA (BTO11_07350, A0A2S7UW50)
  XMP + L-glutamine + ATP + H2O = GMP + L-glutamate + AMP + diphosphate + 2 H(+) [RHEA:11680]

Pathway: GMP biosynthesis (purine metabolism) in Psychrosphaera saromensis.
